Gluconeogenesis in Nocardioides mesophilus

Class: Carbohydrate biosynthesis. Proteins placed by automatic annotation (unreviewed entries).

Member: phosphoenolpyruvate carboxykinase (GTP) (EC 4.1.1.32). Genes: pckG (H9L09_09715, A0A7G9RG26)
  oxaloacetate + GTP = phosphoenolpyruvate + GDP + CO2 [RHEA:10388]
Member: fructose-bisphosphatase (EC 3.1.3.11). Genes: glpX (H9L09_14005, A0A7G9R7U7)
  beta-D-fructose 1,6-bisphosphate + H2O = beta-D-fructose 6-phosphate + phosphate [RHEA:11064]
Member: fructose-bisphosphatase (EC 3.1.3.11); fructose-bisphosphate aldolase (EC 4.1.2.13). Genes: fbp (H9L09_03265, A0A7G9RD04)
  beta-D-fructose 1,6-bisphosphate + H2O = beta-D-fructose 6-phosphate + phosphate [RHEA:11064]
  beta-D-fructose 1,6-bisphosphate = D-glyceraldehyde 3-phosphate + dihydroxyacetone phosphate [RHEA:14729]
Member: triose-phosphate isomerase (EC 5.3.1.1). Genes: tpiA (H9L09_21205, A0A7G9RHX8)
  D-glyceraldehyde 3-phosphate = dihydroxyacetone phosphate [RHEA:18585]
